Nitrogen metabolism - Ammonifex degensii
KEGG pathway adg00910
Organism: Ammonifex degensii (Prokaryotes > Bacteria > Clostridia > Ammonifex)
Genes are placed on KEGG's reference pathway by orthology. The organism may not use every step.
Class: Metabolism > Energy metabolism

[Reactions]
* Nitrite => Ammonia. Ammonia + 2 H2O + 6 Ferricytochrome c <=> Nitrite + 6 Ferrocytochrome c + 6 H+ (R05712, EC 1.7.2.2). Catalysed by nitrite reductase (cytochrome c-552): Nitrite reductase (cytochrome (Adeg_1892); cytochrome c nitrite reductase small subunit: Adeg_1893.
* Ammonia => L-Glutamine. ATP + L-Glutamate + Ammonia <=> ADP + Orthophosphate + L-Glutamine (R00253, EC 6.3.1.2). Catalysed by glutamine synthetase: Adeg_0386, Adeg_1891.
* L-Glutamate <=> Ammonia. L-Glutamate + NADP+ + H2O <=> 2-Oxoglutarate + Ammonia + NADPH + H+ (R00248, EC 1.4.1.13). Catalysed by glutamate synthase (NADPH) large chain: Adeg_0384.
* L-Glutamine => L-Glutamate. 2 L-Glutamate + NADP+ <=> L-Glutamine + 2-Oxoglutarate + NADPH + H+ (R00114, EC 1.4.1.13). Catalysed by glutamate synthase (NADPH) large chain: Adeg_0384.
* Hydroxylamine => Ammonia. Ammonia + NAD+ + H2O <=> Hydroxylamine + NADH + H+ (R00143, EC 1.7.99.1). Catalysed by hydroxylamine reductase: Adeg_1905.
